# External stimuli response > pathogen > defense mechanisms > systemic acquired resistance (SAR) > pipecolic acid metabolism > pipecolate oxidase (SOX)

Organism: Schrenkiella parvula
Source: MapMan bin assignment (PLAZA 5.0)

Genes assigned to this bin (1):
- Sp4g03570

Identifier: 26.9.3.1.5.4
Parent bin: External stimuli response > pathogen > defense mechanisms > systemic acquired resistance (SAR) > pipecolic acid metabolism
